Pathway: Dorso-ventral axis formation - Trichosurus vulpecula (common brushtail)
KEGG pathway tvp04320
Organism: Trichosurus vulpecula (common brushtail) (Eukaryotes > Animals > Mammals > other Metatheria)
Projected from a reference pathway through KEGG orthologs, so not all of it need apply to this organism.
Class: Organismal Systems > Development and regeneration

Interactions and regulation (reference wiring, genes placed by orthology):
- Key: -> activation, -| inhibition, => induced expression, =| repressed expression, --- binding, -+- dissociation, ..> indirect effect, -/- lost interaction, ... state change.
- EGFR -> GRB2
- SOS2/SOS1 --- GRB2
- 118830561 [KRAS]/118833361 [KRAS] --- GRB2
- 118830561 [KRAS]/118833361 [KRAS] -> BRAF
- BRAF phosphorylates MAP2K1
- MAP2K1 phosphorylates MAPK3/MAPK1
- MAPK3/MAPK1 phosphorylates ETS1
- MAPK3/MAPK1 -| ETV6/ETV7

Genes:
- 118832025: aubergine [K02156]
- PIWIL4 (118839404): aubergine [K02156]
- PIWIL2 (118840792): aubergine [K02156]
- 118849781: aubergine [K02156]
- FMN2 (118848294): formin 2 [K02184]
- NOTCH1 (118841862): Notch 1 [K02599]
- CPEB3 (118830283): cytoplasmic polyadenylation element-binding protein [K02602]
- CPEB4 (118841358): cytoplasmic polyadenylation element-binding protein [K02602]
- CPEB2 (118852935): cytoplasmic polyadenylation element-binding protein [K02602]
- CPEB1 (118859137): cytoplasmic polyadenylation element-binding protein [K02602]
- ETS1 (118837499): C-ets-1 [K02678]
- SOS2 (118841826): son of sevenless [K03099]
- SOS1 (118842597): son of sevenless [K03099]
- ETV6 (118850297): ETS translocation variant 6/7 [K03211]
- ETV7 (118858524): ETS translocation variant 6/7 [K03211]
- EGFR (118831942): epidermal growth factor receptor [K04361; EC 2.7.10.1]
- GRB2 (118847493): growth factor receptor-bound protein 2 [K04364]
- BRAF (118851882): B-Raf proto-oncogene serine/threonine-protein kinase [K04365; EC 2.7.11.1]
- MAP2K1 (118829086): mitogen-activated protein kinase kinase 1 [K04368; EC 2.7.12.2]
- MAPK3 (118830980): mitogen-activated protein kinase 1/3 [K04371; EC 2.7.11.24]
- MAPK1 (118847476): mitogen-activated protein kinase 1/3 [K04371; EC 2.7.11.24]
- 118830561: GTPase HRas-like [K07827]
- 118833361: ras-like protein [K07827]
- NOTCH2 (118858586): Notch 2 [K20994]
- NOTCH3 (118829367): Notch 3 [K20995]
- NOTCH4 (118858357): Notch 4 [K20996]
